Organism: Neophocaena asiaeorientalis asiaeorientalis. Proteins placed by automatic annotation (unreviewed entries).

Sub-pathway: L-asparagine from L-aspartate (L-Gln route)
Step 1 of 1: asparagine synthase (glutamine-hydrolyzing) (EC 6.3.5.4). Genes: ASNS (A0A341D7L1)
  L-aspartate + L-glutamine + ATP + H2O = L-asparagine + L-glutamate + AMP + diphosphate + H(+) [RHEA:12228]

Pathway: L-asparagine biosynthesis (amino-acid biosynthesis) in Neophocaena asiaeorientalis asiaeorientalis.
